Pathway: TGF-beta signaling pathway - Meriones unguiculatus (Mongolian gerbil)
KEGG pathway mun04350
Organism: Meriones unguiculatus (Mongolian gerbil) (Eukaryotes > Animals > Mammals > Rodents)
Genes are placed on KEGG's reference pathway by orthology. The organism may not use every step.
Class: Environmental Information Processing > Signal transduction

The transforming growth factor-beta (TGF-beta) family members, which include TGF-betas, activins and bone morphogenetic proteins (BMPs), are structurally related secreted cytokines found in species ranging from worms and insects to mammals. A wide spectrum of cellular functions such as proliferation, apoptosis, differentiation and migration are regulated by TGF-beta family members. TGF-beta family member binds to the Type II receptor and recruits Type I, whereby Type II receptor phosphorylates and activates Type I. The Type I receptor, in turn, phosphorylates receptor-activated Smads ( R-Smads: Smad1, Smad2, Smad3, Smad5, and Smad8). Once phosphorylated, R-Smads associate with the co-mediator Smad, Smad4, and the heteromeric complex then translocates into the nucleus. In the nucleus, Smad complexes activate specific genes through cooperative interactions with other DNA-binding and coactivator (or co-repressor) proteins.

Interactions and regulation (reference wiring, genes placed by orthology):
Bmp2/Bmp4/Bmp6 activates Bmpr1a/Bmpr1b/Acvr1.
Bmpr1a/Bmpr1b/Acvr1 activates Smad1/Smad5/Smad9 by phosphorylation.
Bmpr1a/Bmpr1b/Acvr1 binds Bmpr2/Acvr2a and the complex of Hjv + Neo1.
Inhbb activates Bmpr1a/Bmpr1b/Acvr1.
The complex of Smad4 + Smad1/Smad5/Smad9 induces expression of Hamp.
The complex of Fe3+ + 110561107 [TF]/110565556 [TF] activates Tfrc.
Tfrc activates the complex of Tfr2 + Hfe.
The complex of Tfr2 + Hfe binds Hjv.
Fe3+ binds 110561107 [TF]/110565556 [TF].
Neo1 binds Hjv.
Rgma/Rgmb binds Bmpr1a/Bmpr1b/Acvr1.
Smad1/Smad5/Smad9 activates Smad4.
Hfe binds Tfr2.
Grem1/Grem2 inhibits Bmp2 group (Bmp2, Bmp4, Bmp5, Bmp6, Bmp7, Gdf5, Gdf6, Gdf7, Amh, 110549964 [BMP8], 132653010 [BMP8]).
Bmp2 group activates Bmpr2/Amhr2.
Nbl1 inhibits Bmp2 group.
Chrd inhibits Bmp2 group.
Bmp2/Bmp4 activates Bmpr1a/Bmpr1b/Acvr1.
Nog inhibits Bmp2 group.
Bambi inhibits Bmpr1a/Bmpr1b/Acvr1.
The complex of Smad4 + Smad1/Smad5/Smad9 induces expression of Id1 group (Id1, Id2, Id3, Id4).
Mapk3/Mapk1 inhibits Smad1/Smad5/Smad9 and Smad2/Smad3.
Smad2/Smad3 activates Smad4.
Tmem53 inhibits Smad1/Smad5/Smad9.
Lemd3 inhibits Smad1/Smad5/Smad9 and Smad2/Smad3.
Thbs1 inhibits Ltbp1.
Ltbp1 inhibits Tgfb1/Tgfb2/Tgfb3.
Tgfb1/Tgfb2/Tgfb3 activates Tgfbr2.
Tgfbr2 activates Rhoa/110540728 [RHOA] and Ppp2r1b group (Ppp2r1b, Ppp2r1a, Ppp2cb, Ppp2ca).
Ppp2r1b group activates Rps6kb1/Rps6kb2 by dephosphorylation.
Rhoa/110540728 [RHOA] activates Rock1.
Dcn inhibits Tgfb1/Tgfb2/Tgfb3.
Ifng indirectly activates Smad6/Smad7.
Smad6/Smad7 inhibits Smad2/Smad3 and Smad1/Smad5/Smad9.
Smad6/Smad7 binds Smurf2/Smurf1.
Smurf2/Smurf1 inhibits the complex of Tgfbr2 + Tgfbr1.
Tnf indirectly activates Smad6/Smad7.
Bambi inhibits Tgfbr1.
Tgfbr1 activates Smad2/Smad3 by phosphorylation.
Zfyve16/Zfyve9 dissociates from Smad2/Smad3.
The complex of Smad4 + Smad2/Smad3 activates the complex of Tfdp1 + E2f4/E2f5 + Rbl1.
The complex of Tfdp1 + E2f4/E2f5 + Rbl1 represses expression of Myc.
Myc inhibits Cdkn2b.
The complex of Skp1 + Cul1 + Rbx1 inhibits Smad2/Smad3.
Ski binds the complex of Ncor1 + Skil + Hdac1/Hdac2 + Sin3a.
The complex of Ski + Ncor1 + Skil + Hdac1/Hdac2 + Sin3a inhibits Smad4.
Fmod inhibits Tgfb1/Tgfb2/Tgfb3.
Emp3 binds Tgfbr2.
Lrrc32/Nrros activates Tgfb1/Tgfb2/Tgfb3 by binding.
Tgif1/Tgif2 inhibits Smad2/Smad3.
The complex of Sp1 + Crebbp/Ep300 induces expression of Cdkn2b.
Fst inhibits Inhba group (Inhba, Inhbb, Inhbc, Inhbe).
Inhba group activates Acvr2a/Acvr2b.
Inhba group inhibits Tgfb1/Tgfb2/Tgfb3 and Nodal.
Nodal activates Acvr2a/Acvr2b.
Igsf1 inhibits Acvr1/Acvr1b.
Acvr1/Acvr1b activates Smad2/Smad3 by phosphorylation.
Bambi inhibits Acvr1/Acvr1b.
Acvr1b/Acvr1c activates Smad2/Smad3 by phosphorylation.
The complex of Smad4 + Smad2/Smad3 induces expression of Pitx2.

Genes:
Acvr2a (110539455): activin receptor type-2A isoform X1 [K04670; EC 2.7.11.30]
110540728: transforming protein RhoA-like isoform X1 [K04513]
Igsf1 (110541442): immunoglobulin superfamily member 1 isoform X2 [K26168]
Hjv (110544345): hemojuvelin [K23100]
Nbl1 (110545014): neuroblastoma suppressor of tumorigenicity 1 isoform X1 [K19558]
Fbn1 (110545291): fibrillin-1 isoform X1 [K06825]
Id3 (110545396): DNA-binding protein inhibitor ID-3 [K17694]
E2f4 (110545636): transcription factor E2F4 isoform X1 [K04682]
Skil (110545686): ski-like protein isoform X1 [K18499]
Crebbp (110545943): CREB-binding protein isoform X1 [K04498; EC 2.3.1.48]
Bmp6 (110546344): bone morphogenetic protein 6 [K16620]
Inhbb (110546411): inhibin beta B chain [K22687]
Rgmb (110546531): repulsive guidance molecule B isoform X2 [K06847]
Tmem53 (110546541): transmembrane protein 53 isoform X1 [K28359]
Sin3a (110546618): paired amphipathic helix protein Sin3a isoform X1 [K11644]
Fmod (110546728): fibromodulin [K08121]
Zfyve16 (110546886): zinc finger FYVE domain-containing protein 16 isoform X1 [K04679]
Smurf2 (110547040): E3 ubiquitin-protein ligase SMURF2 isoform X1 [K04678; EC 2.3.2.26]
Tgfbr2 (110547249): TGF-beta receptor type-2 isoform X1 [K04388; EC 2.7.11.30]
Cul1 (110547501): cullin-1 [K03347]
Tfrc (110547651): transferrin receptor protein 1 [K06503]
Smad1 (110547833): mothers against decapentaplegic homolog 1 [K04676]
Mapk3 (110547978): mitogen-activated protein kinase 3 [K04371; EC 2.7.11.24]
Bmpr1a (110548026): bone morphogenetic protein receptor type-1A [K04673; EC 2.7.11.30]
Ppp2cb (110548328): serine/threonine-protein phosphatase 2A catalytic subunit beta isoform [K04382; EC 3.1.3.16]
Hdac1 (110548554): histone deacetylase 1 isoform X2 [K06067; EC 3.5.1.98]
Id4 (110549220): DNA-binding protein inhibitor ID-4 [K17695]
Tgfb2 (110549244): transforming growth factor beta-2 proprotein isoform X2 [K13376]
Chrd (110549400): chordin isoform X1 [K04657]
Acvr1c (110549515): activin receptor type-1C [K13568; EC 2.7.11.30]
Acvr1 (110549524): activin receptor type-1 isoform X1 [K04675; EC 2.7.11.30]
Ppp2ca (110549625): serine/threonine-protein phosphatase 2A catalytic subunit alpha isoform [K04382; EC 3.1.3.16]
Skp1 (110549633): S-phase kinase-associated protein 1 isoform X2 [K03094]
Ncor1 (110549803): nuclear receptor corepressor 1 isoform X1 [K04650]
Hdac2 (110549889): histone deacetylase 2 [K06067; EC 3.5.1.98]
110549964: bone morphogenetic protein 8 [K16622]
Smad2 (110550301): mothers against decapentaplegic homolog 2 isoform X1 [K04500]
Smad7 (110550302): mothers against decapentaplegic homolog 7 isoform X1 [K19631]
Rbx1 (110550435): E3 ubiquitin-protein ligase RBX1 [K03868; EC 2.3.2.32]
Emp3 (110550464): epithelial membrane protein 3 [K26257]
Gdf5 (110550573): growth/differentiation factor 5 [K04664]
Smad4 (110550715): mothers against decapentaplegic homolog 4 isoform X1 [K04501]
Bmp4 (110550958): bone morphogenetic protein 4 [K04662]
Tgfbr1 (110551136): TGF-beta receptor type-1 isoform X1 [K04674; EC 2.7.11.30]
Thsd4 (110551159): thrombospondin type-1 domain-containing protein 4 isoform X2 [K23377]
Hamp (110551735): hepcidin [K23106]
Amhr2 (110552317): anti-Muellerian hormone type-2 receptor isoform X1 [K04672; EC 2.7.11.30]
Sp1 (110552322): transcription factor Sp1 isoform X1 [K04684]
Hfe (110553092): hereditary hemochromatosis protein isoform X1 [K26535]
Pitx2 (110553161): pituitary homeobox 2 isoform X1 [K04686]
Nrros (110553288): transforming growth factor beta activator LRRC33 isoform X1 [K26317]
Rps6kb1 (110553742): ribosomal protein S6 kinase beta-1 isoform X1 [K04688; EC 2.7.11.1]
Mapk1 (110553796): mitogen-activated protein kinase 1 isoform X2 [K04371; EC 2.7.11.24]
Ep300 (110554089): histone acetyltransferase p300 [K04498; EC 2.3.1.48]
Cdkn2b (110554385): cyclin-dependent kinase 4 inhibitor B [K04685]
Smad9 (110554916): mothers against decapentaplegic homolog 9 [K16791]
Acvr2b (110555057): activin receptor type-2B isoform X1 [K13596; EC 2.7.11.30]
Nog (110555548): noggin [K04658]
Amh (110555580): muellerian-inhibiting factor [K04665]
Smurf1 (110555644): E3 ubiquitin-protein ligase SMURF1 isoform X3 [K04678; EC 2.3.2.26]
Nodal (110555901): nodal homolog [K04666]
Grem1 (110555961): gremlin-1 [K23318]
Neo1 (110556135): neogenin isoform X1 [K06766]
Bmp7 (110556360): bone morphogenetic protein 7 [K16621]
Tfr2 (110556761): transferrin receptor protein 2 isoform X1 [K23910]
Inhba (110556830): inhibin beta A chain [K04667]
Smad5 (110556861): mothers against decapentaplegic homolog 5 [K16790]
Tgif2 (110556943): homeobox protein TGIF2 [K19553]
Grem2 (110557579): gremlin-2 [K23318]
Lemd3 (110557683): inner nuclear membrane protein Man1 [K19410]
Smad3 (110557887): mothers against decapentaplegic homolog 3 [K23605]
Gdf6 (110557925): growth/differentiation factor 6 [K20012]
Bmp2 (110557991): bone morphogenetic protein 2 isoform X2 [K21283]
Gdf7 (110558065): growth/differentiation factor 7 [K20013]
Tgfb3 (110558214): transforming growth factor beta-3 proprotein [K13377]
Tfdp1 (110558230): transcription factor Dp-1 isoform X1 [K04683]
Bambi (110558293): BMP and activin membrane-bound inhibitor homolog [K10162]
Tgif1 (110558488): homeobox protein TGIF1 isoform X2 [K19383]
Smad6 (110559003): mothers against decapentaplegic homolog 6 [K04677]
Bmpr2 (110559103): bone morphogenetic protein receptor type-2 [K04671; EC 2.7.11.30]
Acvr1b (110559138): activin receptor type-1B isoform X1 [K13567; EC 2.7.11.30]
Ski (110559865): ski oncogene isoform X1 [K26503]
Myc (110560064): myc proto-oncogene protein [K04377]
Tnf (110560136): LOW QUALITY PROTEIN: tumor necrosis factor [K03156]
Rps6kb2 (110560360): ribosomal protein S6 kinase beta-2 isoform X1 [K04688; EC 2.7.11.1]
Lrrc32 (110560565): transforming growth factor beta activator LRRC32 [K26316]
Ppp2r1b (110560607): serine/threonine-protein phosphatase 2A 65 kDa regulatory subunit A beta isoform isoform X1 [K03456]
110561107: transferrin [K14736]
Tgfb1 (110561197): transforming growth factor beta-1 proprotein [K13375]
Bmpr1b (110561307): bone morphogenetic protein receptor type-1B isoform X1 [K13578; EC 2.7.11.30]
Inhbc (110561657): inhibin beta C chain [K22688]
Inhbe (110561752): inhibin beta E chain [K22689]
Ifng (110561827): interferon gamma [K04687]
Dcn (110562162): decorin [K04660]
Ltbp1 (110562662): latent-transforming growth factor beta-binding protein 1 isoform X1 [K19559]
Rgma (110562735): repulsive guidance molecule A isoform X1 [K23096]
E2f5 (110563235): transcription factor E2F5 [K04682]
Zfyve9 (110563777): zinc finger FYVE domain-containing protein 9 isoform X1 [K04679]
Id2 (110564034): DNA-binding protein inhibitor ID-2 [K17693]
Thbs1 (110564049): thrombospondin-1 isoform X1 [K16857]
Rock1 (110564211): rho-associated protein kinase 1 isoform X1 [K04514; EC 2.7.11.39]
Bmp5 (110564738): bone morphogenetic protein 5 isoform X1 [K04663]
Rhoa (110565123): transforming protein RhoA isoform X2 [K04513]
Fst (110565358): follistatin isoform X1 [K04661]
Id1 (110565542): DNA-binding protein inhibitor ID-1 [K04680]
110565556: transferrin [K14736]
Ppp2r1a (110565703): serine/threonine-protein phosphatase 2A 65 kDa regulatory subunit A alpha isoform [K03456]
Rbl1 (110566281): retinoblastoma-like protein 1 isoform X1 [K04681]
132653010: bone morphogenetic protein 8 [K16622]

Compounds on the reference map, across all species:
Fe3+

Related pathways:
MAPK signaling pathway; Cell cycle; Ubiquitin mediated proteolysis; Apoptosis
